Ubiquinone biosynthesis in Daedalea quercina L-15889

Class: Cofactor biosynthesis. Proteins placed by automatic annotation (unreviewed entries).

Member: 2-methoxy-6-polyprenyl-1,4-benzoquinol methylase (EC 2.1.1.201). Genes: COQ5 (DAEQUDRAFT_717332, A0A165LWT3)
  a 2-methoxy-6-(all-trans-polyprenyl)benzene-1,4-diol + S-adenosyl-L-methionine = a 5-methoxy-2-methyl-3-(all-trans-polyprenyl)benzene-1,4-diol + S-adenosyl-L-homocysteine + H(+) [RHEA:28286]
Member: 3-demethylubiquinol 3-O-methyltransferase (EC 2.1.1.64); polyprenyldihydroxybenzoate methyltransferase (EC 2.1.1.114). Genes: COQ3 (DAEQUDRAFT_716073, A0A165MJN2)
  a 3-demethylubiquinol + S-adenosyl-L-methionine = a ubiquinol + S-adenosyl-L-homocysteine + H(+) [RHEA:44380]
  a 3-demethylubiquinone + S-adenosyl-L-methionine = a ubiquinone + S-adenosyl-L-homocysteine [RHEA:81215]
  a 3,4-dihydroxy-5-(all-trans-polyprenyl)benzoate + S-adenosyl-L-methionine = a 4-hydroxy-3-methoxy-5-(all-trans-polyprenyl)benzoate + S-adenosyl-L-homocysteine + H(+) [RHEA:44452]
Member: 4-hydroxybenzoate polyprenyltransferase (EC 2.5.1.39). Genes: DAEQUDRAFT_813837 (A0A165MQ97), DAEQUDRAFT_483140 (A0A165MSA0)
  an all-trans-polyprenyl diphosphate + 4-hydroxybenzoate = a 4-hydroxy-3-(all-trans-polyprenyl)benzoate + diphosphate [RHEA:44504]
Member: 3-demethoxyubiquinol 3-hydroxylase (EC 1.14.99.60). Genes: COQ7 (DAEQUDRAFT_729980, A0A165N9Y2)
  a 5-methoxy-2-methyl-3-(all-trans-polyprenyl)benzene-1,4-diol + AH2 + O2 = a 3-demethylubiquinol + A + H2O [RHEA:50908]
Member: 4-hydroxy-3-methoxy-5-polyprenylbenzoate decarboxylase (EC 4.1.1.130). Genes: COQ4 (DAEQUDRAFT_729045, A0A165NV24)
  a 4-hydroxy-3-methoxy-5-(all-trans-polyprenyl)benzoate + H(+) = a 2-methoxy-6-(all-trans-polyprenyl)phenol + CO2 [RHEA:81179]
Member: 4-hydroxy-3-polyprenylbenzoate 5-hydroxylase (EC 1.14.15.45); 2-methoxy-6-polyprenylphenol 4-hydroxylase (EC 1.14.15.46). Genes: COQ6 (DAEQUDRAFT_720543, A0A165U485)
  a 4-hydroxy-3-(all-trans-polyprenyl)benzoate + 2 reduced [2Fe-2S]-[ferredoxin] + O2 + 2 H(+) = a 3,4-dihydroxy-5-(all-trans-polyprenyl)benzoate + 2 oxidized [2Fe-2S]-[ferredoxin] + H2O [RHEA:81195]
  a 2-methoxy-6-(all-trans-polyprenyl)phenol + 2 reduced [2Fe-2S]-[ferredoxin] + O2 + 2 H(+) = a 2-methoxy-6-(all-trans-polyprenyl)benzene-1,4-diol + 2 oxidized [2Fe-2S]-[ferredoxin] + H2O [RHEA:81183]
